Drug metabolism - other enzymes - Varroa destructor (honeybee mite)
KEGG pathway vde00983
Organism: Varroa destructor (honeybee mite) (Eukaryotes > Animals > other Arthropods > Chelicerates)
The steps and any description are KEGG's general ones. This genome's genes are matched to them by orthology.
Class: Metabolism > Xenobiotics biodegradation and metabolism

[Reactions]
5'-Deoxy-5-fluorocytidine => Doxifluridine (JP19/INN). 5'-Deoxy-5-fluorocytidine + H2O <=> 5'-Deoxy-5-fluorouridine + Ammonia (R08221, EC 3.5.4.5). Catalysed by cytidine deaminase: 111251207.
Fluorouracil (JP19/USP/INN) => 5,6-Dihydro-5-fluorouracil. 5-FU + NADPH + H+ <=> 5,6-Dihydro-5-fluorouracil + NADP+ (R08226, EC 1.3.1.2). Catalysed by dihydropyrimidine dehydrogenase (NADP+): su(r) (111243771).
alpha-Fluoro-beta-ureidopropionic acid => alpha-Fluoro-beta-alanine. alpha-Fluoro-beta-ureidopropionic acid + H2O <=> alpha-Fluoro-beta-alanine + CO2 + Ammonia (R08228, EC 3.5.1.6). Catalysed by beta-ureidopropionase: pyd3 (111251030).
Fluorouracil (JP19/USP/INN) <=> 5-Fluorouridine. 5-FU + alpha-D-Ribose 1-phosphate <=> 5-Fluorouridine + Orthophosphate (R08229, EC 2.4.2.3). Catalysed by uridine phosphorylase: 111250027, 111250478.
5-Fluorouridine => 5-Fluorouridine monophosphate. 5-Fluorouridine + ATP <=> 5-Fluorouridine monophosphate + ADP (R08232, EC 2.7.1.48). Catalysed by uridine kinase: l(2)k01209 (111243837), Uck (111253452).
5-Fluorouridine monophosphate => 5-Fluorouridine diphosphate. ATP + 5-Fluorouridine monophosphate <=> ADP + 5-Fluorouridine diphosphate (R11891, EC 2.7.4.14). Catalysed by UMP-CMP kinase: 111243996.
5-Fluorouridine diphosphate => 5-Fluorodeoxyuridine diphosphate. 5-Fluorodeoxyuridine diphosphate + Thioredoxin disulfide + H2O <=> 5-Fluorouridine diphosphate + Thioredoxin (R11893, EC 1.17.4.1). Catalysed by ribonucleoside-diphosphate reductase subunit M1: RnrL (111252812); ribonucleoside-diphosphate reductase subunit M2: RnrS (111247123).
5-Fluorodeoxyuridine diphosphate => 5-Fluorodeoxyuridine triphosphate. ATP + 5-Fluorodeoxyuridine diphosphate <=> ADP + 5-Fluorodeoxyuridine triphosphate (R11895, EC 2.7.4.6). Catalysed by nucleoside-diphosphate kinase: awd (111247086), nmdyn-D6 (111250797).
5-Fluorodeoxyuridine triphosphate => 5-Fluorodeoxyuridine monophosphate. 5-Fluorodeoxyuridine triphosphate + H2O <=> 5-Fluorodeoxyuridine monophosphate + Diphosphate (R11896, EC 3.6.1.23). Catalysed by dUTP diphosphatase: dUTPase (111250969).
5-Fluorodeoxyuridine monophosphate => 5-Fluorodeoxyuridine diphosphate. ATP + 5-Fluorodeoxyuridine monophosphate <=> ADP + 5-Fluorodeoxyuridine diphosphate (R11892, EC 2.7.4.14). Catalysed by UMP-CMP kinase: 111243996.
5-Fluorouridine diphosphate => 5-Fluorouridine triphosphate. ATP + 5-Fluorouridine diphosphate <=> ADP + 5-Fluorouridine triphosphate (R11894, EC 2.7.4.6). Catalysed by nucleoside-diphosphate kinase: awd, nmdyn-D6.
Floxuridine (USP/INN) => 5-Fluorodeoxyuridine monophosphate. 5-Fluorodeoxyuridine + ATP <=> 5-Fluorodeoxyuridine monophosphate + ADP (R08233, EC 2.7.1.21). Catalysed by thymidine kinase: 111243261.
Fluorouracil (JP19/USP/INN) => 5-Fluorouridine monophosphate. 5-FU + 5-Phospho-alpha-D-ribose 1-diphosphate <=> 5-Fluorouridine monophosphate + Diphosphate (R08231, EC 2.4.2.10). Catalysed by uridine monophosphate synthetase: r-l (111243689).
6-Methylmercaptopurine => 6-Methylthiopurine 5'-monophosphate ribonucleotide. 6-Methylmercaptopurine + 5-Phospho-alpha-D-ribose 1-diphosphate <=> 6-Methylthiopurine 5'-monophosphate ribonucleotide + Diphosphate (R08238, EC 2.4.2.8). Catalysed by hypoxanthine phosphoribosyltransferase: 111243864.
Mercaptopurine (INN) => 6-Thioinosine-5'-monophosphate. 6-Mercaptopurine + 5-Phospho-alpha-D-ribose 1-diphosphate <=> 6-Thioinosine-5'-monophosphate + Diphosphate (R08237, EC 2.4.2.8). Catalysed by hypoxanthine phosphoribosyltransferase: 111243864.
6-Thioinosine-5'-monophosphate => 6-Thioxanthine 5'-monophosphate. 6-Thioinosine-5'-monophosphate + NAD+ + H2O <=> 6-Thioxanthine 5'-monophosphate + NADH + H+ (R08240, EC 1.1.1.205). Catalysed by IMP dehydrogenase: ras (111249950).
6-Thioxanthine 5'-monophosphate => 6-Thioguanosine monophosphate. 6-Thioxanthine 5'-monophosphate + ATP + L-Glutamine + H2O <=> 6-Thioguanosine monophosphate + AMP + Diphosphate + L-Glutamate (R08244, EC 6.3.5.2). Catalysed by GMP synthase (glutamine-hydrolysing): bur (111247777).
6-Mercaptopurine ribonucleoside triphosphate => 6-Thioinosine-5'-monophosphate. 6-Mercaptopurine ribonucleoside triphosphate + H2O <=> 6-Thioinosine-5'-monophosphate + Diphosphate (R08243, EC 3.6.1.66). Catalysed by XTP/dITP diphosphohydrolase: 111247733.
Tioguanine (INN) => 6-Thioguanosine monophosphate. Thioguanine + 5-Phospho-alpha-D-ribose 1-diphosphate <=> 6-Thioguanosine monophosphate + Diphosphate (R08245, EC 2.4.2.8). Catalysed by hypoxanthine phosphoribosyltransferase: 111243864.
Hepatotoxins => R-S-Glutathione. Hepatotoxins + Glutathione <=> R-S-Glutathione (R11905, EC 2.5.1.18). Catalysed by glutathione S-transferase: 111244895, 111245011, 111253227, 111246633, 111255220, 111248604, 111248702, 111250013, 111250215.
SN38 glucuronide => SN-38. SN38 glucuronide + H2O <=> SN-38 + D-Glucuronate (R08260, EC 3.2.1.31). Catalysed by beta-glucuronidase: 111244572.

[Compounds on the reference map, across all species]
NAD+; NADP+; R-S-Glutathione; 6-Mercaptopurine; 5-Fluorodeoxyuridine monophosphate; 6-Thioinosine-5'-monophosphate; Hydrazine; Fluoroacetate; Azathioprine; Isoniazid; Isonicotinic acid; Acetylhydrazine; N-Acetylisoniazid; Thioguanine; 5-FU; SN-38; SN38 glucuronide; 5-Fluorodeoxyuridine; Capecitabine; Tegafur; 5'-Deoxy-5-fluorouridine; Carmofur; APC; NPC; 6-Thiourate; 6-Methylmercaptopurine; 6-Methylthiopurine 5'-monophosphate ribonucleotide; 6-Mercaptopurine ribonucleoside 5'-diphosphate; 6-Mercaptopurine ribonucleoside triphosphate; 6-Thioxanthine 5'-monophosphate; 6-Thioguanosine monophosphate; 6-Methylthioguanosine monophosphate; 1-Methyl-4-nitroimidazole; N,N'-Diacetylhydrazine; Isonicotinylglycine; Isoniazid pyruvate; Isoniazid alpha-ketoglutaric acid; 5,6-Dihydro-5-fluorouracil; alpha-Fluoro-beta-ureidopropionic acid; alpha-Fluoro-beta-alanine; 5-Fluorouridine; 5-Fluorouridine monophosphate; 5'-Deoxy-5-fluorocytidine; Irinotecan; 5-Fluorouridine diphosphate; 5-Fluorouridine triphosphate; 5-Fluorodeoxyuridine diphosphate; 5-Fluorodeoxyuridine triphosphate; Isonicotinoyl radical; Hepatotoxins; Isonicotinoyl-NAD adduct; Isonicotinoyl-NADP adduct
